A KEGG organism pathway
Organism: Herbaspirillum seropedicae SmR1 (Prokaryotes > Bacteria > Betaproteobacteria > Herbaspirillum)
The steps and any description are KEGG's general ones. This genome's genes are matched to them by orthology.

Reaction sequence 1:
1) Phosphatidate => CDP-diacylglycerol. CTP + Phosphatidate <=> Diphosphate + CDP-diacylglycerol (R01799, EC 2.7.7.41). Catalysed by phosphatidate cytidylyltransferase: cdsA (Hsero_0076), cdsA (Hsero_2183).
2) CDP-diacylglycerol => Phosphatidylserine. CDP-diacylglycerol + L-Serine <=> CMP + Phosphatidylserine (R01800, EC 2.7.8.8). Catalysed by CDP-diacylglycerol---serine O-phosphatidyltransferase: pssA (Hsero_1741).
3) Phosphatidylserine => Phosphatidylethanolamine. Phosphatidylserine <=> Phosphatidylethanolamine + CO2 (R02055, EC 4.1.1.65). Catalysed by phosphatidylserine decarboxylase: psd (Hsero_1740).

Further reactions:
* Phosphatidylcholine => Phosphatidate. Phosphatidylcholine + H2O <=> Phosphatidate + Choline (R01310, EC 3.1.4.4). Catalysed by phospholipase D1/2: cls (Hsero_2476).
* Phosphatidylcholine => Choline phosphate + 1,2-Diacyl-sn-glycerol. Phosphatidylcholine + H2O <=> 1,2-Diacyl-sn-glycerol + Choline phosphate (R01312, EC 3.1.4.3). Catalysed by phospholipase C: plcN (Hsero_2607).
* sn-Glycero-3-phosphocholine => sn-Glycerol 3-phosphate + Choline. sn-Glycero-3-phosphocholine + H2O <=> Choline + sn-Glycerol 3-phosphate (R01030, EC 3.1.4.46). Catalysed by glycerophosphoryl diester phosphodiesterase: ugpQ (Hsero_3616), ugpQ (Hsero_2606).
* sn-Glycerol 3-phosphate <=> Glycerone phosphate. sn-Glycerol 3-phosphate + NAD+ <=> Glycerone phosphate + NADH + H+ (R00842, EC 1.1.1.94). Catalysed by glycerol-3-phosphate dehydrogenase (NAD(P)+): gpsA (Hsero_0158).
* 1-Acyl-sn-glycerol 3-phosphate => Phosphatidate. Phosphatidate + CoA <=> 1-Acyl-sn-glycerol 3-phosphate + Acyl-CoA (R02241, EC 2.3.1.51). Catalysed by 1-acyl-sn-glycerol-3-phosphate acyltransferase: plsC (Hsero_0470), plsC (Hsero_0714).
* sn-Glycerol 3-phosphate <=> Glycerone phosphate. sn-Glycerol 3-phosphate + NADP+ <=> Glycerone phosphate + NADPH + H+ (R00844, EC 1.1.1.94). Catalysed by glycerol-3-phosphate dehydrogenase (NAD(P)+): gpsA.
* sn-Glycerol 3-phosphate <=> Glycerone phosphate. sn-Glycerol 3-phosphate + FAD <=> Glycerone phosphate + FADH2 (R00848, EC 1.1.5.3). Catalysed by glycerol-3-phosphate dehydrogenase: glpD2 (Hsero_0966), glpD1 (Hsero_4726).
* sn-Glycerol 3-phosphate => 1-Acyl-sn-glycerol 3-phosphate. Acyl phosphate + sn-Glycerol 3-phosphate <=> 1-Acyl-sn-glycerol 3-phosphate + Orthophosphate (R12241, EC 2.3.1.275). Catalysed by acyl phosphate:glycerol-3-phosphate acyltransferase: Hsero_0851.
* Phosphatidylethanolamine => Phosphatidate. Phosphatidylethanolamine + H2O <=> Ethanolamine + Phosphatidate (R02051, EC 3.1.4.4). Catalysed by phospholipase D1/2: cls.
* Phosphatidylethanolamine => Ethanolamine phosphate + 1,2-Diacyl-sn-glycerol. Phosphatidylethanolamine + H2O <=> 1,2-Diacyl-sn-glycerol + Ethanolamine phosphate (R02052, EC 3.1.4.3). Catalysed by phospholipase C: plcN.
* Ethanolamine <=> Acetaldehyde. Ethanolamine <=> Acetaldehyde + Ammonia (R00749, EC 4.3.1.7). Catalysed by ethanolamine ammonia-lyase large subunit: eutB (Hsero_2517); ethanolamine ammonia-lyase small subunit: eutC (Hsero_2516).
* sn-Glycero-3-phosphoethanolamine => Ethanolamine + sn-Glycerol 3-phosphate. sn-Glycero-3-phosphoethanolamine + H2O <=> Ethanolamine + sn-Glycerol 3-phosphate (R01470, EC 3.1.4.46). Catalysed by glycerophosphoryl diester phosphodiesterase: ugpQ.
* CDP-diacylglycerol => Phosphatidate. CDP-diacylglycerol + H2O <=> CMP + Phosphatidate (R01797, EC 3.6.1.26). Catalysed by CDP-diacylglycerol pyrophosphatase: cdh (Hsero_0296).
* CDP-diacylglycerol => Phosphatidylglycerophosphate. CDP-diacylglycerol + sn-Glycerol 3-phosphate <=> CMP + Phosphatidylglycerophosphate (R01801, EC 2.7.8.5). Catalysed by CDP-diacylglycerol---glycerol-3-phosphate 3-phosphatidyltransferase: pgsA (Hsero_1943).
* Phosphatidylglycerophosphate => Phosphatidylglycerol. Phosphatidylglycerophosphate + H2O <=> Phosphatidylglycerol + Orthophosphate (R02029, EC 3.1.3.27). Catalysed by phosphatidylglycerophosphatase A: pgpA (Hsero_3363).
* Phosphatidylglycerol => 1,2-Diacyl-sn-glycerol + 1,2-Diacyl-sn-glycerol. Phosphatidylglycerol + H2O <=> 1,2-Diacyl-sn-glycerol + sn-Glycerol 3-phosphate (R02027, EC 3.1.4.3). Catalysed by phospholipase C: plcN.
* Phosphatidylglycerol => Cardiolipin. 2 Phosphatidylglycerol <=> Cardiolipin + Glycerol (R07390, EC 2.7.8.-). Catalysed by cardiolipin synthase A/B: Hsero_1112, Hsero_0238.

Name of this pathway: Glycerophospholipid metabolism - Herbaspirillum seropedicae SmR1
KEGG pathway hse00564
Class: Metabolism > Lipid metabolism

Modules complete in this genome:
* Phosphatidylethanolamine (PE) biosynthesis, PA => PS => PE (M00093)
